Isopentenyl diphosphate biosynthesis via DXP pathway in Neisseria elongata subsp. glycolytica ATCC 29315

Class: Isoprenoid biosynthesis. Proteins placed by automatic annotation (unreviewed entries).

Sub-pathway: isopentenyl diphosphate from 1-deoxy-D-xylulose 5-phosphate
Step 1 of 6: 1-deoxy-D-xylulose-5-phosphate reductoisomerase (EC 1.1.1.267). Genes: dxr (NELON_09640, D4DV20)
  2-C-methyl-D-erythritol 4-phosphate + NADP(+) = 1-deoxy-D-xylulose 5-phosphate + NADPH + H(+) [RHEA:13717]
Step 2 of 6: 2-C-methyl-D-erythritol 4-phosphate cytidylyltransferase (EC 2.7.7.60). Genes: ispD (NELON_10795, D4DRX8)
  2-C-methyl-D-erythritol 4-phosphate + CTP + H(+) = 4-CDP-2-C-methyl-D-erythritol + diphosphate [RHEA:13429]
Step 3 of 6: 4-(cytidine 5'-diphospho)-2-C-methyl-D-erythritol kinase (EC 2.7.1.148). Genes: ipk (NELON_07865, A0A0B5CN80)
  4-CDP-2-C-methyl-D-erythritol + ATP = 4-CDP-2-C-methyl-D-erythritol 2-phosphate + ADP + H(+) [RHEA:18437]
Step 4 of 6: 2-C-methyl-D-erythritol 2,4-cyclodiphosphate synthase (EC 4.6.1.12). Genes: ispF (NELON_10805, D4DRX5)
  4-CDP-2-C-methyl-D-erythritol 2-phosphate = 2-C-methyl-D-erythritol 2,4-cyclic diphosphate + CMP [RHEA:23864]
Step 5 of 6: (E)-4-hydroxy-3-methylbut-2-enyl-diphosphate synthase (flavodoxin) (EC 1.17.7.3). Genes: ispG (NELON_04815, A0A0B5CH13)
  (2E)-4-hydroxy-3-methylbut-2-enyl diphosphate + oxidized [flavodoxin] + H2O + 2 H(+) = 2-C-methyl-D-erythritol 2,4-cyclic diphosphate + reduced [flavodoxin] [RHEA:43604]
Step 6 of 6: 4-hydroxy-3-methylbut-2-enyl diphosphate reductase (EC 1.17.7.4). Genes: ispH (NELON_10660, D4DQJ1)
  isopentenyl diphosphate + 2 oxidized [2Fe-2S]-[ferredoxin] + H2O = (2E)-4-hydroxy-3-methylbut-2-enyl diphosphate + 2 reduced [2Fe-2S]-[ferredoxin] + 2 H(+) [RHEA:24488]
  dimethylallyl diphosphate + 2 oxidized [2Fe-2S]-[ferredoxin] + H2O = (2E)-4-hydroxy-3-methylbut-2-enyl diphosphate + 2 reduced [2Fe-2S]-[ferredoxin] + 2 H(+) [RHEA:24825]
